Organism: Spirodela polyrhiza
Source: MapMan bin assignment (MapMan store resource 545)

M14-class (1):
spipo16g0014800

M14-class (1):
spipo8g0032700

M28-class (4):
spipo1g0002700, spipo9g0007000, spipo9g0062300, spipo14g0015700

MapMan bin: Protein homeostasis > proteolysis > metallopeptidase activities > carboxypeptidase activities
Identifier: 19.4.5.7
Parent bin: Protein homeostasis > proteolysis > metallopeptidase activities
Child terms with annotated genes: Protein homeostasis > proteolysis > metallopeptidase activities > carboxypeptidase activities > M14-class carboxypeptidase (1); Protein homeostasis > proteolysis > metallopeptidase activities > carboxypeptidase activities > M14-class carboxypeptidase (SOL) (1); Protein homeostasis > proteolysis > metallopeptidase activities > carboxypeptidase activities > M28-class carboxypeptidase (4)
